Organism: Amborella trichopoda
Source: MapMan bin assignment (PLAZA 5.0)

Genes assigned to this bin (1):
- ATR0733G087

MapMan bin: Protein biosynthesis > organelle machinery > plastidial ribosome > small ribosomal subunit proteome > component psRPS9
Identifier: 17.7.2.2.9
Parent bin: Protein biosynthesis > organelle machinery > plastidial ribosome > small ribosomal subunit proteome
